Organism: Loxodonta africana. Proteins placed by automatic annotation (unreviewed entries).

Sub-pathway: (S)-lactate from pyruvate
Step 1 of 1: L-lactate dehydrogenase (EC 1.1.1.27). Genes: LDHB (G3SMQ0), ENSLAFG00000003680.2 (G3SSV5), ENSLAFG00000008121.2 (G3T180), LOC100668729 (G3T790)
  (S)-lactate + NAD(+) = pyruvate + NADH + H(+) [RHEA:23444]

Pathway: pyruvate fermentation to lactate (fermentation) in Loxodonta africana.
